A KEGG organism pathway
Organism: Lagopus muta (rock ptarmigan) (Eukaryotes > Animals > Birds > Galliformes)
Derived from the reference map by orthology, which does not show that the pathway is active here.

## Reaction sequence 1
1. (Gal)2 (GlcA)1 (Xyl)1 (Ser)1 => (Gal)2 (GlcA)1 (GlcNAc)1 (Xyl)1 (Ser)1. UDP-N-acetyl-D-glucosamine + G00157 <=> UDP + G00162 (R05930, EC 2.4.1.223). Catalysed by alpha-1,4-N-acetylglucosaminyltransferase EXTL2: EXTL2 (125693466); alpha-1,4-N-acetylglucosaminyltransferase EXTL3: EXTL3 (125689758).
2. (Gal)2 (GlcA)1 (GlcNAc)1 (Xyl)1 (Ser)1 => (Gal)2 (GlcA)2 (GlcNAc)1 (Xyl)1 (Ser)1. UDP-D-glucuronate + G00162 <=> UDP + G00163 (R05935, EC 2.4.1.225). Catalysed by glucuronyl/N-acetylglucosaminyl transferase EXT1: EXT1 (125691409), EXTL1 (125703958); glucuronyl/N-acetylglucosaminyl transferase EXT2: EXT2 (125694790).
3. (Gal)2 (GlcA)2 (GlcNAc)1 (Xyl)1 (Ser)1 => (Gal)2 (GlcA)2 (GlcNAc)2 (Xyl)1 (Ser)1. UDP-N-acetyl-D-glucosamine + G00163 <=> UDP + G00164 (R05936, EC 2.4.1.224). Catalysed by alpha-1,4-N-acetylglucosaminyltransferase EXTL3: EXTL3.

## Reaction sequence 2 (genes listed for only part of it)
1. [Protein]-L-serine => (Xyl)1 (Ser)1. UDP-D-xylose + [Protein]-L-serine <=> UDP + G00154 (R05925, EC 2.4.2.26). Catalysed by protein xylosyltransferase: XYLT1 (125700712), XYLT2 (125702029).
2. (Xyl)1 (Ser)1 => (Gal)1 (Xyl)1 (Ser)1. UDP-D-galactose + G00154 <=> UDP + G00155 (R05926, EC 2.4.1.133). Catalysed by xylosylprotein 4-beta-galactosyltransferase: B4GALT7 (125700157).
3. (Gal)1 (Xyl)1 (Ser)1 => (Gal)2 (Xyl)1 (Ser)1. UDP-D-galactose + G00155 <=> UDP + G00156 (R05927, EC 2.4.1.134). Catalysed by galactosylxylosylprotein 3-beta-galactosyltransferase: B3GALT6 (125703417).
4. (Gal)2 (Xyl)1 (Ser)1 => (Gal)2 (GlcA)1 (Xyl)1 (Ser)1. Reaction R05928. No gene is listed for this step.

## Further reactions
* G00164 + UDP-D-glucuronate <=> G00165 + UDP (R10138, EC 2.4.1.225). Catalysed by glucuronyl/N-acetylglucosaminyl transferase EXT1: EXT1, EXTL1; glucuronyl/N-acetylglucosaminyl transferase EXT2: EXT2.
* G00165 + UDP-N-acetyl-D-glucosamine <=> G13062 + UDP (R10139, EC 2.4.1.224). Catalysed by glucuronyl/N-acetylglucosaminyl transferase EXT1: EXT1, EXTL1; glucuronyl/N-acetylglucosaminyl transferase EXT2: EXT2.

## Other genes on the map
* HS3ST1 (125692064): heparan sulfate glucosamine 3-O-sulfotransferase 1 [K01024; EC 2.8.2.23]
* GLCE (125698146): D-glucuronyl C5-epimerase isoform X1 [K01793; EC 5.1.3.17]
* HS2ST1 (125693175): heparan sulfate 2-O-sulfotransferase HS2ST1 [K02513; EC 2.8.2.-]
* HS6ST1 (125697561): heparan sulfate 6-O-sulfotransferase HS6ST1 [K02514; EC 2.8.2.-]
* NDST1 (125700193): bifunctional heparan sulfate N-deacetylase/N-sulfotransferase 1 [K02576; EC 3.5.1.-, 2.8.2.8]
* NDST2 (125693505): bifunctional heparan sulfate N-deacetylase/N-sulfotransferase 2 [K02577; EC 3.5.1.-, 2.8.2.8]
* 125691903: bifunctional heparan sulfate N-deacetylase/N-sulfotransferase 3 [K02578; EC 3.5.1.-, 2.8.2.8]
* 125691904: bifunctional heparan sulfate N-deacetylase/N-sulfotransferase 4 [K02579; EC 3.5.1.-, 2.8.2.8]
* HS3ST2 (125700703): heparan sulfate glucosamine 3-O-sulfotransferase 2 [K07808; EC 2.8.2.29]
* 125702204: heparan sulfate glucosamine 3-O-sulfotransferase 3B1-like isoform X1 [K07809; EC 2.8.2.30]
* HS3ST3A1 (125702211): heparan sulfate glucosamine 3-O-sulfotransferase 3A1 [K07809; EC 2.8.2.30]
* HS6ST2 (125699588): heparan sulfate 6-O-sulfotransferase HS6ST2 [K08102; EC 2.8.2.-]
* HS6ST3 (125687886): heparan sulfate 6-O-sulfotransferase HS6ST3 [K08103; EC 2.8.2.-]
* HS3ST5 (125688982): heparan sulfate glucosamine 3-O-sulfotransferase 5 [K08104; EC 2.8.2.23]

Name of this pathway: Glycosaminoglycan biosynthesis - heparan sulfate / heparin - Lagopus muta (rock ptarmigan)
KEGG pathway lmut00534
Class: Metabolism > Glycan biosynthesis and metabolism

Heparan sulfate (HS) and heparin (Hep) are glycosaminoglycans with repeating disaccharide units that consist of alternating residues of alpha-D-glucosamine (GlcN) and uronic acid, the latter being either beta-D-glucuronic acid (GlcA) or alpha-L-iduronic acid (IdoA). In these sugar residues, sulfation modification may be performed at various positions. Structural studies show that Hep possesses a higher degree of sulfation than HS. The biosynthesis of HS/Hep occurs with the addition of the first GlcNAc residue by EXTL3 glycosyltransferase after completion of tetrasaccharide linkage region attached to serine residue of a core protein. The chain polymeraization is then catalyzed by EXT1 and EXT2 transferases. As the chain polymerizes, HS/Hep undergoes a series of modification reactions including N-deacetylation, N-sulfation, epimerization, and subsequently O-sulfation. As final products of biosynthesis, HS is present in the form of hepran sulfate proteoglycan (HSPG) whereas Hep exists as a sugar chain without a core protein. The proteoglycan families with HS, as well as CS (chondroitin sulfate), DS (dermatan sulfate), and KS (keratan sulfate), are composed of two main types depending on the subcellular locations: cell membrane and extracellular matrix. HS/Hep has been shown to bind to a variety of molecules, such as growth factors, chemokines, morphogens, and extracellular matrix components.

## Modules complete in this genome
* Glycosaminoglycan biosynthesis, heparan sulfate backbone (M00059)
